MapMan bin: Secondary metabolism > phenolics > flavonoid biosynthesis > dihydroflavonols
Species: Tripterygium wilfordii
Database: MapMan bin assignment (PLAZA 5.0)
Identifier: 9.2.2.5
Parent bin: Secondary metabolism > phenolics > flavonoid biosynthesis
Child terms with annotated genes: Secondary metabolism > phenolics > flavonoid biosynthesis > dihydroflavonols > flavonoid 3'-hydroxylase (2); Secondary metabolism > phenolics > flavonoid biosynthesis > dihydroflavonols > flavonoid 3',5'-hydroxylase (4); Secondary metabolism > phenolics > flavonoid biosynthesis > dihydroflavonols > flavanone 3-hydroxylase (2)

Secondary metabolism > phenolics > flavonoid biosynthesis > dihydroflavonols > flavonoid 3'-hydroxylase (2):
TWI15G0979, TWI81G0841

Secondary metabolism > phenolics > flavonoid biosynthesis > dihydroflavonols > flavonoid 3',5'-hydroxylase (4):
- TWI75G0949
- TWI75G0992
- TWI75G1641
- TWI79G1523

Secondary metabolism > phenolics > flavonoid biosynthesis > dihydroflavonols > flavanone 3-hydroxylase (2):
- TWI09G1391
- TWI53G0595
